Trehalose biosynthesis in Streptomyces calidiresistens

Class: Glycan biosynthesis. Proteins placed by automatic annotation (unreviewed entries).

Member: trehalose-phosphatase (EC 3.1.3.12). Genes: otsB (FOE67_18430, A0A7W3XXX5)
  alpha,alpha-trehalose 6-phosphate + H2O = alpha,alpha-trehalose + phosphate [RHEA:23420]
Other members. Genes: treZ (FOE67_18725, A0A7W3T5R9)
